Organism: Tripterygium wilfordii
Source: MapMan bin assignment (PLAZA 5.0)

Genes assigned to this bin (1):
- TWI59G0316

MapMan bin: RNA biosynthesis > transcriptional regulation > Homeobox  transcription factor superfamily > transcription factor (NDX)
Identifier: 15.5.3.11
Parent bin: RNA biosynthesis > transcriptional regulation > Homeobox  transcription factor superfamily
